8030 (GEMsforTrophicLevels): Dietary fiber binding
Organism: Salmo salar
12 reactions.

1. Binding of Betaglucans with Glycocholate
   glycocholate + Beta-Glucans -> Beta Glucan-Glycocholate Complex  (extracellular)
   Evidence: PMID 17251929

2. Binding of Betaglucans with Taurocholate
   taurocholate + Beta-Glucans -> Beta Glucan-Taurocholic Acid Complex  (extracellular)
   Evidence: PMID 17251929

3. Binding of Betaglucans with Taurodeoxycholate
   Beta-Glucans + taurodeoxycholate -> Beta Glucan-Taurodeoxycholic Acid Complex  (extracellular)
   Evidence: PMID 17251929

4. Binding of Guar Gums with Deoxyxholic Acid
   3alpha,12alpha-dihydroxy-5beta-cholanate + Gums -> Guar Gum-Deoxyxholic Acid Complex  (extracellular)
   Evidence: PMID 21611850, 7825524

5. Binding of Guar Gums with Glycocholate
   glycocholate + Gums -> Guar Gum-Glycocholate Complex  (extracellular)
   Evidence: PMID 21611850, 7825524

6. Binding of Guar Gums with Taurocholate
   taurocholate + Gums -> Guar Gum-Taurocholic Acid Complex  (extracellular)
   Evidence: PMID 21611850, 7825524

7. Binding of Pectins with Deoxycholic Acid
   H+ + 3alpha,12alpha-dihydroxy-5beta-cholanate + Pectin -> Pectin-Deoxycholic Acid Complex  (extracellular)
   Evidence: PMID 16925468, 12537466, 9808647

8. Binding of Pectins with Glycocholate
   glycocholate + H+ + Pectin -> Pectin-Glycocholate Complex  (extracellular)
   Evidence: PMID 16925468, 12537466, 9808647

9. Binding of Pectins with Taurocholate
   H+ + taurocholate + Pectin -> Pectin-Taurocholic Acid Complex  (extracellular)
   Evidence: PMID 16925468, 12537466, 9808647

10. Binding of Psyllium with Glycocholate
   glycocholate + Psyllium -> Psillium-Glycocholic Acid Complex  (extracellular)

11. Binding of Psyllium with Taurocholate
   taurocholate + Psyllium -> Psyllium-Taurocholic Acid Complex  (extracellular)

12. Binding of Psyllium with Taurodeoxycholate
   taurodeoxycholate + Psyllium -> Psyllium-Taurodeoxycholic Acid Complex  (extracellular)